EMBL GEMs Geobacillus thermodenitrificans NG80 2: Valine, leucine, and isoleucine metabolism
Organism: Geobacillus thermodenitrificans NG80 2
19 reactions and 16 genes.
The model file names no subsystems; reactions are grouped by the subsystem or pathway that their identifiers have in BiGG, VMH, KEGG or MetaCyc, so a group may be only a fragment of its pathway.

reaction | equation | compartment | EC | gene rule | PMID
3HBCOAHL: 3-hydroxyisobutyryl-CoA hydrolase | H2O + (S)-3-Hydroxyisobutyryl-CoA => Coenzyme A + H+ + 3-Hydroxy-2-methylpropanoate | cytosol | 3.1.2.4 | - | -
ACLS: Acetolactate synthase | H+ + 2 Pyruvate => (S)-2-Acetolactate + CO2 | cytosol | 2.2.1.6 | WP_008880579.1 or WP_011886916.1 or (WP_008881119.1 and WP_008881120.1) | -
KARA1: Ketol-acid reductoisomerase (2,3-dihydroxy-3-methylbutanoate) | (R)-2,3-Dihydroxy-3-methylbutanoate + Nicotinamide adenine dinucleotide phosphate <=> (S)-2-Acetolactate + H+ + Nicotinamide adenine dinucleotide phosphate - reduced | cytosol | 1.1.1.86 | ilvC [WP_011887925_1] | -
ACOADH2: Acyl CoA dehydrogenase  isobutyryl CoA | O2 + 2 Isobutyryl-CoA => 2 H2O + 2 2-Methylprop-2-enoyl-CoA | cytosol | 1.3.99.2 | GD3902_RS01575 [WP_008879260_1] or GD3902_RS11530 [WP_008880242_1] or WP_011887439.1 | -
DHAD1: Dihydroxy-acid dehydratase (2,3-dihydroxy-3-methylbutanoate) | (R)-2,3-Dihydroxy-3-methylbutanoate => 3-Methyl-2-oxobutanoate + H2O | cytosol | 4.2.1.9 | WP_008880596.1 | -
IPPS: 2-isopropylmalate synthase | 3-Methyl-2-oxobutanoate + Acetyl-CoA + H2O => 3-Carboxy-3-hydroxy-4-methylpentanoate + Coenzyme A + H+ | cytosol | 2.3.3.13 | GD3902_RS13475 [WP_008881117_1] | -
IPPMIb: 2-isopropylmalate hydratase | 2-Isopropylmaleate + H2O <=> 3-Carboxy-3-hydroxy-4-methylpentanoate | cytosol | 4.2.1.33 | leuD [WP_008881114_1] and leuC [WP_008881115_1] | -
VALDHr: Valine dehydrogenase | H2O + Nicotinamide adenine dinucleotide + L-Valine <=> 3-Methyl-2-oxobutanoate + H+ + Nicotinamide adenine dinucleotide - reduced + Ammonium | cytosol | 1.4.1.23, 1.4.1.9 | GD3902_RS15170 [WP_008879790_1] | -
VALTA: Valine transaminase | 2-Oxoglutarate + L-Valine <=> 3-Methyl-2-oxobutanoate + L-Glutamate | cytosol | 2.6.1.6 | ilvE [WP_008881122_1] | -
ILETA: Isoleucine transaminase | 2-Oxoglutarate + L-Isoleucine <=> (S)-3-Methyl-2-oxopentanoate + L-Glutamate | cytosol | 2.6.1.42 | ilvE [WP_008881122_1] | -
LEUTA: Leucine transaminase | 2-Oxoglutarate + L-Leucine <=> 4-Methyl-2-oxopentanoate + L-Glutamate | cytosol | 2.6.1.67 | ilvE [WP_008881122_1] | -
LLEUDr: L leucine dehydrogenase | H2O + L-Leucine + Nicotinamide adenine dinucleotide <=> 4-Methyl-2-oxopentanoate + H+ + Nicotinamide adenine dinucleotide - reduced + Ammonium | cytosol | 1.4.1.9 | GD3902_RS15170 [WP_008879790_1] | -
IPMD: 3-isopropylmalate dehydrogenase | 3-Carboxy-2-hydroxy-4-methylpentanoate + Nicotinamide adenine dinucleotide => 3-Carboxy-4-methyl-2-oxopentanoate + H+ + Nicotinamide adenine dinucleotide - reduced | cytosol | 1.1.1.85 | leuB [WP_008881116_1] | -
OMCDC: 2-Oxo-4-methyl-3-carboxypentanoate decarboxylation | 3-Carboxy-4-methyl-2-oxopentanoate + H+ => 4-Methyl-2-oxopentanoate + CO2 | cytosol | 1.1.1.85 | none (spontaneous) | -
IPPMIa: 3-isopropylmalate dehydratase | 3-Carboxy-2-hydroxy-4-methylpentanoate <=> 2-Isopropylmaleate + H2O | cytosol | 4.2.1.33 | leuD [WP_008881114_1] and leuC [WP_008881115_1] | -
THRD_L: L-threonine deaminase | L-Threonine => 2-Oxobutanoate + Ammonium | cytosol | 4.3.1.19 | ilvA [WP_008879266_1] | -
ACHBS: 2-aceto-2-hydroxybutanoate synthase | 2-Oxobutanoate + H+ + Pyruvate => (S)-2-Aceto-2-hydroxybutanoate + CO2 | cytosol | 2.2.1.6 | WP_008881119.1 and WP_008881120.1 | -
KARA2: Ketol-acid reductoisomerase (2-Acetolactate) | (S)-2-Aceto-2-hydroxybutanoate + H+ + Nicotinamide adenine dinucleotide phosphate - reduced <=> (R)-2,3-Dihydroxy-3-methylpentanoate + Nicotinamide adenine dinucleotide phosphate | cytosol | 1.1.1.86 | ilvC [WP_011887925_1] | -
DHAD2: Dihydroxy-acid dehydratase (2,3-dihydroxy-3-methylpentanoate) | (R)-2,3-Dihydroxy-3-methylpentanoate => (S)-3-Methyl-2-oxopentanoate + H2O | cytosol | 4.2.1.9 | WP_008880596.1 | -

Genes: WP_008881119.1, WP_008881120.1, WP_008880579.1, WP_011886916.1, GD3902_RS01575, GD3902_RS11530, WP_011887439.1, WP_008880596.1, ilvE, leuB, leuD, leuC, GD3902_RS13475, ilvC, GD3902_RS15170, ilvA